A KEGG organism pathway
Organism: Aliinostoc sp. HNIBRCY26 (Prokaryotes > Bacteria > Cyanobacteriota > Aliinostoc)
Derived from the reference map by orthology, which does not show that the pathway is active here.
Only part of this genome's gene assignments is listed here.

[Reactions]
- Urea => CO2. Urea + H2O <=> CO2 + 2 Ammonia (R00131, EC 3.5.1.5). Catalysed by urease subunit alpha: ureC (ACQFX9_08730); urease subunit gamma: ureA (ACQFX9_08750).
- Urea => HCO3-. Urea + 2 H2O <=> HCO3- + 2 Ammonia (R13420, EC 3.5.1.5). Catalysed by urease subunit alpha: ureC; urease subunit gamma: ureA.

Name of this pathway: Atrazine degradation - Aliinostoc sp. HNIBRCY26
KEGG pathway alih00791
Class: Metabolism > Xenobiotics biodegradation and metabolism
